One subsystem of AGORA2 Pseudomonas aeruginosa PA7, a genome-scale metabolic model of Pseudomonas aeruginosa PA7, version 2.01: 5 reactions and 5 genes.
Reactions are grouped by the subsystem they have in other AGORA2 strains.

reaction | equation | compartment | EC | gene rule | PMID
Dimethylallyltranstransferase | Dimethylallyl diphosphate + Isopentenyl diphosphate -> Geranyl diphosphate + Diphosphate | cytoplasm | 2.5.1.1 | unknown gene and PSPA7_RS05035 and unknown genes | -
Geranyltranstransferase | Geranyl diphosphate + Isopentenyl diphosphate -> Farnesyl diphosphate + Diphosphate | cytoplasm | 2.5.1.10 | (unknown gene and PSPA7_RS05035 and unknown genes or PSPA7_RS05035 | -
Farnesyltranstransferase (Trans, Trans, Cis-Geranylgeranyl Diphosphate-Generating) | Farnesyl diphosphate + Isopentenyl diphosphate -> Diphosphate + trans,trans,cis-Geranylgeranyl diphosphate | cytoplasm | 2.5.1.- | PSPA7_RS07090 | -
Squalene epoxidase (nad[c]) | H+ + NADH + O2 + squalene -> (S)-2,3-epoxysqualene + H2O + NAD+ | cytoplasm | - | WP_012077233.1 | -
(S)-2,3-epoxysqualene synthase | lanosterol -> (S)-2,3-epoxysqualene | cytoplasm | 5.4.99.7 | WP_012075557.1 or PSPA7_RS13045 | -

Genes: PSPA7_RS05035, PSPA7_RS07090, WP_012077233.1, WP_012075557.1, PSPA7_RS13045

Subsystem: Cholesterol metabolism